Porphyrin metabolism - Chlorobium phaeovibrioides
KEGG pathway pvi00860
Organism: Chlorobium phaeovibrioides (Prokaryotes > Bacteria > Chlorobiota > Chlorobium)
The steps and any description are KEGG's general ones. This genome's genes are matched to them by orthology.
Class: Metabolism > Metabolism of cofactors and vitamins

Porphyrins are a group of chemical compounds with the backbone ring structure consisting of four linked pyrrole units. Metal complexes of porphyrins, as well as those of corrinoids with the one-carbon shorter ring structure, play important biological roles. They include iron-containing heme, magnesium-containing chlorophyll, nickel-containing coenzyme F430 and cobalt-containing cobamide (such as vitamin B12 coenzyme) as shown in this map.

Heme biosynthesis, plants and bacteria, glutamate => heme (module M00121, complete in this genome):
1. L-Glutamate => L-Glutamyl-tRNA(Glu). tRNA(Glu) + L-Glutamate + ATP <=> L-Glutamyl-tRNA(Glu) + Diphosphate + AMP (R05578, EC 6.1.1.17). Catalysed by glutamyl-tRNA synthetase: Cvib_1503.
2. L-Glutamyl-tRNA(Glu) => (S)-4-Amino-5-oxopentanoate. L-Glutamyl-tRNA(Glu) + NADPH + H+ <=> (S)-4-Amino-5-oxopentanoate + tRNA(Glu) + NADP+ (R04109, EC 1.2.1.70). Catalysed by glutamyl-tRNA reductase: Cvib_1244.
3. (S)-4-Amino-5-oxopentanoate => 5-Aminolevulinate. 5-Aminolevulinate <=> (S)-4-Amino-5-oxopentanoate (R02272, EC 5.4.3.8). Catalysed by glutamate-1-semialdehyde 2,1-aminomutase: Cvib_1681.
4. 5-Aminolevulinate => Porphobilinogen. 2 5-Aminolevulinate <=> Porphobilinogen + 2 H2O (R00036, EC 4.2.1.24). Catalysed by porphobilinogen synthase: Cvib_1252.
5. Porphobilinogen => Hydroxymethylbilane. 4 Porphobilinogen + H2O <=> Hydroxymethylbilane + 4 Ammonia (R00084, EC 2.5.1.61). Catalysed by hydroxymethylbilane synthase: Cvib_1245.
6. Hydroxymethylbilane => Uroporphyrinogen III. Hydroxymethylbilane <=> Uroporphyrinogen III + H2O (R03165, EC 4.2.1.75). Catalysed by uroporphyrinogen-III synthase: Cvib_1246; uroporphyrinogen III methyltransferase / synthase: Cvib_0053.
7. Uroporphyrinogen III => Coproporphyrinogen III. Uroporphyrinogen III <=> Coproporphyrinogen III + 4 CO2 (R03197, EC 4.1.1.37). Catalysed by uroporphyrinogen decarboxylase: Cvib_1635.
8. Coproporphyrinogen III => Protoporphyrinogen IX. Coproporphyrinogen III + 2 S-Adenosyl-L-methionine <=> Protoporphyrinogen IX + 2 CO2 + 2 L-Methionine + 2 5'-Deoxyadenosine (R06895, EC 1.3.98.3). Catalysed by oxygen-independent coproporphyrinogen III oxidase: Cvib_1370.
9. Protoporphyrinogen IX => Protoporphyrin. Protoporphyrinogen IX + 3 Oxygen <=> Protoporphyrin + 3 Hydrogen peroxide (R03222, EC 1.3.3.4). Catalysed by protoporphyrinogen/coproporphyrinogen III oxidase: Cvib_0356.
10. Protoporphyrin => Heme. Protoporphyrin + Fe2+ <=> Heme + 2 H+ (R00310, EC 4.98.1.1). Catalysed by protoporphyrin/coproporphyrin ferrochelatase: Cvib_1664.

Cobalamin biosynthesis, cobyrinate a,c-diamide => cobalamin (module M00122, partly present):
1. Cob(II)yrinate a,c diamide => Adenosyl cobyrinate a,c diamide. 2 ATP + 2 Cob(II)yrinate a,c diamide + [Reduced NADPH---hemoprotein reductase] <=> 2 Triphosphate + 2 Adenosyl cobyrinate a,c diamide + [Oxidized NADPH---hemoprotein reductase] (R12184, EC 2.5.1.17). Catalysed by cob(I)alamin adenosyltransferase: Cvib_0817.
2. Adenosyl cobyrinate a,c diamide => Adenosyl cobyrinate hexaamide. Adenosyl cobyrinate a,c diamide + 4 L-Glutamine + 4 ATP + 4 H2O <=> Adenosyl cobyrinate hexaamide + 4 L-Glutamate + 4 Orthophosphate + 4 ADP (R05225, EC 6.3.5.10). Catalysed by adenosylcobyric acid synthase: Cvib_0814.
3. Adenosyl cobyrinate hexaamide => Adenosyl cobinamide. ATP + Adenosyl cobyrinate hexaamide + (R)-1-Aminopropan-2-ol <=> ADP + Orthophosphate + Adenosyl cobinamide (R07302, EC 6.3.1.10). Catalysed by adenosylcobinamide-phosphate synthase: Cvib_0816.
4. Adenosyl cobinamide => Adenosyl cobinamide phosphate. Adenosyl cobinamide + ATP <=> Adenosyl cobinamide phosphate + ADP (R05221, EC 2.7.1.156). Catalysed by adenosylcobinamide kinase / adenosylcobinamide-phosphate guanylyltransferase: Cvib_0821. Alternatively: Adenosyl cobinamide + GTP <=> Adenosyl cobinamide phosphate + GDP (R06558, EC 2.7.1.156). Catalysed by adenosylcobinamide kinase / adenosylcobinamide-phosphate guanylyltransferase: Cvib_0821.
* Alternative to steps 3-4: Adenosyl cobyrinate hexaamide => Adenosyl cobinamide phosphate. Adenosyl cobyrinate hexaamide + D-1-Aminopropan-2-ol O-phosphate + ATP <=> Adenosyl cobinamide phosphate + ADP + Orthophosphate (R06529, EC 6.3.1.10). Catalysed by adenosylcobinamide-phosphate synthase: Cvib_0816.
5. Adenosyl cobinamide phosphate => Adenosine-GDP-cobinamide. Adenosyl cobinamide phosphate + GTP <=> Adenosine-GDP-cobinamide + Diphosphate (R05222, EC 2.7.7.62). Catalysed by adenosylcobinamide kinase / adenosylcobinamide-phosphate guanylyltransferase: Cvib_0821.
6. New starting compound: Dimethylbenzimidazole => N1-(5-Phospho-alpha-D-ribosyl)-5,6-dimethylbenzimidazole. Nicotinate D-ribonucleotide + Dimethylbenzimidazole <=> Nicotinate + N1-(5-Phospho-alpha-D-ribosyl)-5,6-dimethylbenzimidazole + H+ (R04148, EC 2.4.2.21). Catalysed by nicotinate-nucleotide--dimethylbenzimidazole phosphoribosyltransferase: Cvib_0822.
7. N1-(5-Phospho-alpha-D-ribosyl)-5,6-dimethylbenzimidazole => alpha-Ribazole. Reaction R04594. No gene is listed for this step.
8. Adenosine-GDP-cobinamide + alpha-Ribazole => Cobamide coenzyme. Cobamide coenzyme + GMP <=> Adenosine-GDP-cobinamide + alpha-Ribazole (R05223, EC 2.7.8.26). Catalysed by adenosylcobinamide-GDP ribazoletransferase: Cvib_0823.

Heme biosynthesis, bacteria, glutamyl-tRNA => coproporphyrin III => heme (module M00926, partly present):
1. L-Glutamyl-tRNA(Glu) => (S)-4-Amino-5-oxopentanoate. Reaction R04109 (Cvib_1244), as in step 2 of module M00121.
2. (S)-4-Amino-5-oxopentanoate => 5-Aminolevulinate. Reaction R02272 (Cvib_1681), as in step 3 of module M00121.
3. 5-Aminolevulinate => Porphobilinogen. Reaction R00036 (Cvib_1252), as in step 4 of module M00121.
4. Porphobilinogen => Hydroxymethylbilane. Reaction R00084 (Cvib_1245), as in step 5 of module M00121.
5. Hydroxymethylbilane => Uroporphyrinogen III. Reaction R03165 (Cvib_1246, Cvib_0053), as in step 6 of module M00121.
6. Uroporphyrinogen III => Coproporphyrinogen III. Reaction R03197 (Cvib_1635), as in step 7 of module M00121.
7. Coproporphyrinogen III => Coproporphyrin III. Coproporphyrinogen III + 3 Oxygen <=> Coproporphyrin III + 3 Hydrogen peroxide (R04178, EC 1.3.3.15). Catalysed by protoporphyrinogen/coproporphyrinogen III oxidase: Cvib_0356.
8. Coproporphyrin III => Fe-coproporphyrin III. Fe-coproporphyrin III + 2 H+ <=> Coproporphyrin III + Fe2+ (R11329, EC 4.99.1.9). Catalysed by protoporphyrin/coproporphyrin ferrochelatase: Cvib_1664.
9. Fe-coproporphyrin III => Heme. Reaction R11522. No gene is listed for this step.

Siroheme biosynthesis, glutamyl-tRNA => siroheme (module M00846, partly present):
1. L-Glutamyl-tRNA(Glu) => (S)-4-Amino-5-oxopentanoate. Reaction R04109 (Cvib_1244), as in step 2 of module M00121.
2. (S)-4-Amino-5-oxopentanoate => 5-Aminolevulinate. Reaction R02272 (Cvib_1681), as in step 3 of module M00121.
3. 5-Aminolevulinate => Porphobilinogen. Reaction R00036 (Cvib_1252), as in step 4 of module M00121.
4. Porphobilinogen => Hydroxymethylbilane. Reaction R00084 (Cvib_1245), as in step 5 of module M00121.
5. Hydroxymethylbilane => Uroporphyrinogen III. Reaction R03165 (Cvib_1246, Cvib_0053), as in step 6 of module M00121.
6. Uroporphyrinogen III => Precorrin 2. 2 S-Adenosyl-L-methionine + Uroporphyrinogen III <=> 2 S-Adenosyl-L-homocysteine + Precorrin 2 (R03194, EC 2.1.1.107). Catalysed by uroporphyrinogen III methyltransferase / synthase: Cvib_0053.
7. Precorrin 2 => Sirohydrochlorin. Precorrin 2 + NAD+ <=> Sirohydrochlorin + NADH + H+ (R03947, EC 1.3.1.76). Catalysed by precorrin-2 dehydrogenase: Cvib_0052.
8. Sirohydrochlorin => Siroheme. Reaction R02864. No gene is listed for this step.

Further reactions:
* Cobyrinate => Cob(II)yrinate a,c diamide. Cobyrinate + 2 L-Glutamine + 2 ATP + 2 H2O <=> Cob(II)yrinate a,c diamide + 2 L-Glutamate + 2 ADP + 2 Orthophosphate (R05815, EC 6.3.5.11). Catalysed by cobyrinic acid a,c-diamide synthase: Cvib_0037, Cvib_0809.
* Hydrogenobyrinate => Hydrogenobyrinate a,c diamide. Hydrogenobyrinate + 2 L-Glutamine + 2 ATP + 2 H2O <=> Hydrogenobyrinate a,c diamide + 2 Orthophosphate + 2 L-Glutamate + 2 ADP (R05224, EC 6.3.5.9). Catalysed by cobyrinic acid a,c-diamide synthase: Cvib_0037, Cvib_0809.
* Cob(I)yrinate a,c diamide => Adenosyl cobyrinate a,c diamide. Cob(I)yrinate a,c diamide + ATP <=> Adenosyl cobyrinate a,c diamide + Triphosphate (R05220, EC 2.5.1.17). Catalysed by cob(I)alamin adenosyltransferase: Cvib_0817.
* Uroporphyrinogen I => Coproporphyrinogen I. Uroporphyrinogen I <=> Coproporphyrinogen I + 4 CO2 (R04972, EC 4.1.1.37). Catalysed by uroporphyrinogen decarboxylase: Cvib_1635.
* Protoporphyrin => Magnesium protoporphyrin. ATP + Protoporphyrin + Magnesium cation + H2O <=> ADP + Orthophosphate + Magnesium protoporphyrin + 2 H+ (R03877, EC 6.6.1.1). Catalysed by magnesium chelatase subunit H: Cvib_0318, Cvib_0320, Cvib_1057; magnesium chelatase subunit D: Cvib_1058; magnesium chelatase subunit I: Cvib_1059.
* Magnesium protoporphyrin => Magnesium protoporphyrin monomethyl ester. S-Adenosyl-L-methionine + Magnesium protoporphyrin <=> S-Adenosyl-L-homocysteine + Magnesium protoporphyrin monomethyl ester (R04237, EC 2.1.1.11). Catalysed by magnesium-protoporphyrin O-methyltransferase: Cvib_0317.
* Divinylprotochlorophyllide => Protochlorophyllide. Divinylprotochlorophyllide + 2 H+ <=> Protochlorophyllide (R06271). Catalysed by divinyl protochlorophyllide a 8-vinyl-reductase: Cvib_0284.
* Chlorophyllide => Chlorophyll a. Chlorophyllide + Phytyl diphosphate <=> Chlorophyll a + Diphosphate (R06284, EC 2.5.1.62). Catalysed by chlorophyll/bacteriochlorophyll a synthase: Cvib_0745, Cvib_1395.
* Chlorophyllide => 3-Vinylbacteriochlorophyllide a. Chlorophyllide + 2 Reduced ferredoxin + ATP + H2O + 2 H+ <=> 3-Vinylbacteriochlorophyllide a + 2 Oxidized ferredoxin + ADP + Orthophosphate (R09053, EC 1.3.7.15). Catalysed by 3,8-divinyl chlorophyllide a/chlorophyllide a reductase subunit X: Cvib_1241; 3,8-divinyl chlorophyllide a/chlorophyllide a reductase subunit Y: Cvib_0407; 3,8-divinyl chlorophyllide a/chlorophyllide a reductase subunit Z: Cvib_0191.
* 3-Vinylbacteriochlorophyllide a => 3-Hydroxyethylbacteriochlorophyllide a. 3-Vinylbacteriochlorophyllide a + H2O <=> 3-Hydroxyethylbacteriochlorophyllide a (R09054, EC 4.2.1.165). Catalysed by 3-vinyl bacteriochlorophyllide hydratase: Cvib_1239.
* 3-Hydroxyethylbacteriochlorophyllide a => Bacteriochlorophyllide a. 3-Hydroxyethylbacteriochlorophyllide a + NAD+ <=> Bacteriochlorophyllide a + NADH + H+ (R09055, EC 1.1.1.396). Catalysed by bacteriochlorophyllide a dehydrogenase: Cvib_1240.
* Bacteriochlorophyllide b => Geranylgeranyl bacteriochlorophyllide b. Bacteriochlorophyllide b + Geranylgeranyl diphosphate <=> Geranylgeranyl bacteriochlorophyllide b + Diphosphate (R11517, EC 2.5.1.133). Catalysed by chlorophyll/bacteriochlorophyll a synthase: Cvib_0745, Cvib_1395.
* Geranylgeranyl bacteriochlorophyllide b => Bacteriochlorophyll b. Geranylgeranyl bacteriochlorophyllide b + 3 NADPH + 3 H+ <=> Bacteriochlorophyll b + 3 NADP+ (R11518, EC 1.3.1.111). Catalysed by geranylgeranyl diphosphate/geranylgeranyl-bacteriochlorophyllide a reductase: Cvib_0020.
* Bacteriochlorophyllide a => Geranylgeranyl bacteriochlorophyllide a. Geranylgeranyl diphosphate + Bacteriochlorophyllide a <=> Geranylgeranyl bacteriochlorophyllide a + Diphosphate (R11514, EC 2.5.1.133). Catalysed by chlorophyll/bacteriochlorophyll a synthase: Cvib_0745, Cvib_1395.
* Geranylgeranyl bacteriochlorophyllide a => Bacteriochlorophyll a. Bacteriochlorophyll a + 3 NADP+ <=> Geranylgeranyl bacteriochlorophyllide a + 3 NADPH + 3 H+ (R11226, EC 1.3.1.111). Catalysed by geranylgeranyl diphosphate/geranylgeranyl-bacteriochlorophyllide a reductase: Cvib_0020.
* Chlorophyllide => 3-Hydroxyethylchlorophyllide a. Chlorophyllide + H2O <=> 3-Hydroxyethylchlorophyllide a (R09059, EC 4.2.1.165). Catalysed by 3-vinyl bacteriochlorophyllide hydratase: Cvib_1239.
* 3-Hydroxyethylchlorophyllide a => 3-Hydroxyethylbacteriochlorophyllide a. 3-Hydroxyethylchlorophyllide a + 2 Reduced ferredoxin + ATP + H2O + 2 H+ <=> 3-Hydroxyethylbacteriochlorophyllide a + 2 Oxidized ferredoxin + ADP + Orthophosphate (R09060, EC 1.3.7.15). Catalysed by 3,8-divinyl chlorophyllide a/chlorophyllide a reductase subunit X: Cvib_1241; 3,8-divinyl chlorophyllide a/chlorophyllide a reductase subunit Y: Cvib_0407; 3,8-divinyl chlorophyllide a/chlorophyllide a reductase subunit Z: Cvib_0191.
* Chlorophyllide => 8-Ethyl-12-methyl-3-vinylbacteriochlorophyllide d. Chlorophyllide + H2O <=> 8-Ethyl-12-methyl-3-vinylbacteriochlorophyllide d + Methanol + CO2 (R09061, EC 3.1.1.100). Catalysed by chlorophyllide a hydrolase: Cvib_0856.
* 8-Ethyl-12-methyl-3-vinylbacteriochlorophyllide d => 8,12-Diethyl-3-vinylbacteriochlorophyllide d. 8-Ethyl-12-methyl-3-vinylbacteriochlorophyllide d + S-Adenosyl-L-methionine <=> 8,12-Diethyl-3-vinylbacteriochlorophyllide d + S-Adenosyl-L-homocysteine (R11507, EC 2.1.1.331). Catalysed by bacteriochlorophyllide d C-12(1)-methyltransferase: Cvib_1051.
* 8,12-Diethyl-3-vinylbacteriochlorophyllide d => 12-Ethyl-8-propyl-3-vinylbacteriochlorophyllide d. 8,12-Diethyl-3-vinylbacteriochlorophyllide d + S-Adenosyl-L-methionine <=> 12-Ethyl-8-propyl-3-vinylbacteriochlorophyllide d + S-Adenosyl-L-homocysteine (R11508, EC 2.1.1.332). Catalysed by bacteriochlorophyllide d C-8(2)-methyltransferase: Cvib_0369.
* 12-Ethyl-8-propyl-3-vinylbacteriochlorophyllide d => 12-Ethyl-8-isobutyl-3-vinylbacteriochlorophyllide d. 12-Ethyl-8-propyl-3-vinylbacteriochlorophyllide d + S-Adenosyl-L-methionine <=> 12-Ethyl-8-isobutyl-3-vinylbacteriochlorophyllide d + S-Adenosyl-L-homocysteine (R11509, EC 2.1.1.332). Catalysed by bacteriochlorophyllide d C-8(2)-methyltransferase: Cvib_0369.
* Links 12-Ethyl-8-isobutyl-3-vinylbacteriochlorophyllide d and 12-Ethyl-8-isobutylbacteriochlorophyllide d. 12-Ethyl-8-isobutyl-3-vinylbacteriochlorophyllide d + H2O <=> 12-Ethyl-8-isobutylbacteriochlorophyllide d (R11513, EC 4.2.1.169). Catalysed by 3-vinyl bacteriochlorophyllide hydratase: Cvib_0370.
* Links 12-Ethyl-8-propyl-3-vinylbacteriochlorophyllide d and 12-Ethyl-8-propylbacteriochlorophyllide d. 12-Ethyl-8-propyl-3-vinylbacteriochlorophyllide d + H2O <=> 12-Ethyl-8-propylbacteriochlorophyllide d (R11512, EC 4.2.1.169). Catalysed by 3-vinyl bacteriochlorophyllide hydratase: Cvib_0370.
* Links 8,12-Diethyl-3-vinylbacteriochlorophyllide d and 8,12-Diethylbacteriochlorophyllide d. 8,12-Diethyl-3-vinylbacteriochlorophyllide d + H2O <=> 8,12-Diethylbacteriochlorophyllide d (R11511, EC 4.2.1.169). Catalysed by 3-vinyl bacteriochlorophyllide hydratase: Cvib_0370.
* Links 8-Ethyl-12-methyl-3-vinylbacteriochlorophyllide d and 8-Ethyl-12-methylbacteriochlorophyllide d. 8-Ethyl-12-methyl-3-vinylbacteriochlorophyllide d + H2O <=> 8-Ethyl-12-methylbacteriochlorophyllide d (R11510, EC 4.2.1.169). Catalysed by 3-vinyl bacteriochlorophyllide hydratase: Cvib_0370.
* Chlorophyllide b => Chlorophyll b. Chlorophyllide b + Phytyl diphosphate <=> Chlorophyll b + Diphosphate (R09067, EC 2.5.1.62). Catalysed by chlorophyll/bacteriochlorophyll a synthase: Cvib_0745, Cvib_1395.
* Protochlorophyllide => Chlorophyllide. Chlorophyllide + Oxidized ferredoxin + 2 ADP + 2 Orthophosphate <=> Protochlorophyllide + Reduced ferredoxin + 2 ATP + 2 H2O (R06282, EC 1.3.7.7). Catalysed by light-independent protochlorophyllide reductase subunit L: Cvib_0283; light-independent protochlorophyllide reductase subunit N: Cvib_0281; light-independent protochlorophyllide reductase subunit B: Cvib_0282.
* Divinyl chlorophyllide a => Chlorophyllide. Divinyl chlorophyllide a + NADPH + H+ <=> Chlorophyllide + NADP+ (R06272, EC 1.3.1.75). Catalysed by divinyl chlorophyllide a 8-vinyl-reductase: Cvib_0527.
* Divinylprotochlorophyllide => Protochlorophyllide. Divinylprotochlorophyllide + NADPH + H+ <=> Protochlorophyllide + NADP+ (R06896, EC 1.3.1.75). Catalysed by divinyl chlorophyllide a 8-vinyl-reductase: Cvib_0527.
* 13(1)-Oxo-magnesium-protoporphyrin IX 13-monomethyl ester => Divinylprotochlorophyllide. 13(1)-Oxo-magnesium-protoporphyrin IX 13-monomethyl ester + S-Adenosyl-L-methionine <=> Divinylprotochlorophyllide + 5'-Deoxyadenosine + L-Methionine (R06270, EC 1.21.98.3). Catalysed by anaerobic magnesium-protoporphyrin IX monomethyl ester cyclase: Cvib_0316.
* 13(1)-Hydroxy-magnesium-protoporphyrin IX 13-monomethyl ester => 13(1)-Oxo-magnesium-protoporphyrin IX 13-monomethyl ester. 13(1)-Hydroxy-magnesium-protoporphyrin IX 13-monomethyl ester + S-Adenosyl-L-methionine <=> 13(1)-Oxo-magnesium-protoporphyrin IX 13-monomethyl ester + 5'-Deoxyadenosine + L-Methionine (R06269, EC 1.21.98.3). Catalysed by anaerobic magnesium-protoporphyrin IX monomethyl ester cyclase: Cvib_0316.
* Magnesium protoporphyrin monomethyl ester => 13(1)-Hydroxy-magnesium-protoporphyrin IX 13-monomethyl ester. Magnesium protoporphyrin monomethyl ester + S-Adenosyl-L-methionine + H2O <=> 13(1)-Hydroxy-magnesium-protoporphyrin IX 13-monomethyl ester + 5'-Deoxyadenosine + L-Methionine (R06268, EC 1.21.98.3). Catalysed by anaerobic magnesium-protoporphyrin IX monomethyl ester cyclase: Cvib_0316.
* Fe2+ => Fe3+. Oxygen + 4 Fe2+ + 4 H+ <=> 4 Fe3+ + 2 H2O (R00078, EC 1.16.3.1). Catalysed by bacterioferritin: Cvib_1194.
* Cobamide coenzyme => Adenosyl cobinamide phosphate. Cobamide coenzyme + H2O <=> Adenosyl cobinamide phosphate + alpha-Ribazole (R12857). Catalysed by adenosylcobalamin phosphodiesterase: Cvib_0820.
* Cob(I)alamin => Cobamide coenzyme. ATP + Cob(I)alamin <=> Triphosphate + Cobamide coenzyme (R01492, EC 2.5.1.17). Catalysed by cob(I)alamin adenosyltransferase: Cvib_0817.
* L-Threonine O-3-phosphate => D-1-Aminopropan-2-ol O-phosphate. L-Threonine O-3-phosphate <=> D-1-Aminopropan-2-ol O-phosphate + CO2 (R06530, EC 4.1.1.81). Catalysed by threonine-phosphate decarboxylase: Cvib_0815.
* Cobinamide => Adenosyl cobinamide. ATP + Cobinamide <=> Triphosphate + Adenosyl cobinamide (R07268, EC 2.5.1.17). Catalysed by cob(I)alamin adenosyltransferase: Cvib_0817.
* Links Bacteriochlorophyllide d and Bacteriochlorophyllide c. Bacteriochlorophyllide d + S-Adenosyl-L-methionine <=> Bacteriochlorophyllide c + S-Adenosyl-L-homocysteine (R09063, EC 2.1.1.333). Catalysed by bacteriochlorophyllide d C-20 methyltransferase: Cvib_1747.
* Bacteriochlorophyllide c => Bacteriochlorophyll c. Bacteriochlorophyllide c + trans,trans-Farnesyl diphosphate <=> Bacteriochlorophyll c + Diphosphate (R09064, EC 2.5.1.-). Catalysed by bacteriochlorophyll c synthase: Cvib_0304.
* Links Bacteriochlorophyllide d and Bacteriochlorophyll d. Bacteriochlorophyllide d + trans,trans-Farnesyl diphosphate <=> Bacteriochlorophyll d + Diphosphate (R09065, EC 2.5.1.-). Catalysed by bacteriochlorophyll c synthase: Cvib_0304.

Modules complete in this genome:
* Heme biosynthesis, plants and bacteria, glutamate => heme (M00121)
